Path2Models BMID000000141289: Tetracycline biosynthesis
Organism: Alteromonas macleodii (strain DSM 17117 / Deep ecotype)
1 reaction and 4 genes.
The model assigns no subsystems; reactions are grouped by the KEGG pathway of their KEGG reaction, so a group may be only a fragment of its pathway. Arrows are two-way because the pipeline did not curate directions.

1. Acetyl-CoA:carbon-dioxide ligase (ADP-forming), EC 6.4.1.2
   H(+) + malonyl-CoA(5-) + ADP + phosphate ⇌ acetyl-CoA(4-) + ATP + bicarbonate  (intracellular)
   Genes: MADE_1005395 or MADE_1011895 or MADE_1019660 or MADE_1019665